EMBL GEMs Tsukamurella paurometabola DSM 20162: Nucleotide Metabolism
Organism: Tsukamurella paurometabola DSM 20162
3 reactions and 3 genes.
The model file names no subsystems; reactions are grouped by the subsystem or pathway that their identifiers have in BiGG, VMH, KEGG or MetaCyc, so a group may be only a fragment of its pathway.

reaction | equation | compartment | EC | gene rule | PMID
ADK2: Adenylate kinase (Inorganic triphosphate) | AMP + Inorganic triphosphate ⇌ ADP + Diphosphate | cytosol | 2.7.4.3 | WP_013127979.1 | -
CTPS1: CTP synthase  NH3 | ATP + Ammonium + UTP → ADP + CTP + 2 H+ + Phosphate | cytosol | 6.3.4.2 | WP_013127005.1 | -
MCSNAH: 5-Methylcytosine aminohydrolase | H+ + H2O + 5-Methylcytosine ⇌ Ammonium + Thymine | cytosol | 3.5.4.1 | WP_013128610.1 | -